Carbon fixation in photosynthetic organisms - Pectobacterium sinaloense
KEGG pathway psia00710
Organism: Pectobacterium sinaloense (Prokaryotes > Bacteria > Enterobacteria > Pectobacterium)
Genes are placed on KEGG's reference pathway by orthology. The organism may not use every step.
Only part of this genome's gene assignments is listed here.
Class: Metabolism > Energy metabolism

[Reactions]
- 3-Phospho-D-glycerate => 3-Phospho-D-glyceroyl phosphate. ATP + 3-Phospho-D-glycerate <=> ADP + 3-Phospho-D-glyceroyl phosphate (R01512, EC 2.7.2.3). Catalysed by phosphoglycerate kinase: pgk (ACSJGL_00425).
- 3-Phospho-D-glyceroyl phosphate => D-Glyceraldehyde 3-phosphate. D-Glyceraldehyde 3-phosphate + Orthophosphate + NAD+ <=> 3-Phospho-D-glyceroyl phosphate + NADH + H+ (R01061, EC 1.2.1.12). Catalysed by glyceraldehyde 3-phosphate dehydrogenase (phosphorylating): gapA (ACSJGL_08925).
- D-Glyceraldehyde 3-phosphate <=> Glycerone phosphate (R01015, EC 5.3.1.1). Catalysed by triosephosphate isomerase (TIM): tpiA (ACSJGL_19230).
- D-Fructose 1,6-bisphosphate => D-Fructose 6-phosphate. D-Fructose 1,6-bisphosphate + H2O <=> D-Fructose 6-phosphate + Orthophosphate (R00762, EC 3.1.3.11). Catalysed by fructose-1,6-bisphosphatase II: glpX (ACSJGL_19250).
- D-Ribose 5-phosphate <=> D-Ribulose 5-phosphate (R01056, EC 5.3.1.6). Catalysed by ribose 5-phosphate isomerase A: rpiA (ACSJGL_00485).
- Phosphoenolpyruvate => Oxaloacetate. Orthophosphate + Oxaloacetate <=> H2O + Phosphoenolpyruvate + CO2 (R00345, EC 4.1.1.31). Catalysed by phosphoenolpyruvate carboxylase: ppc (ACSJGL_17070).
